# Quorum sensing - Streptococcus nidrosiense
KEGG pathway snid02024
Organism: Streptococcus nidrosiense (Prokaryotes > Bacteria > Bacilli > Streptococcus)
Genes are placed on KEGG's reference pathway by orthology. The organism may not use every step.
Only part of this genome's gene assignments is listed here.
Class: Cellular Processes > Cellular community - prokaryotes

Quorum sensing (QS) is a regulatory system that allows bacteria to share information about cell density and adjust gene expression accordingly. All QS bacteria produce and release chemical signal molecules called autoinducers (AIs) that increase in concentration as a function of cell density. The most commonly studied AIs belong to one of the following three categories: acylated homoserine lactones, also referred to as AI-1, used by Gram-negative bacteria; peptide signals, used by Gram-positive bacteria; and AI-2, used by both Gram-negative and Gram-positive bacteria. QS can be divided into at least 4 steps: production of AIs by the bacterial cell; release of AIs, either actively or passively, into the surrounding environment; recognition of AIs by specific receptors; and leading to changes in gene regulation once they exceed a threshold concentration. The processes controlled by QS include virulence, competence, conjugation, antibiotic production, motility, sporulation, and biofilm formation.

Interactions and regulation (reference wiring, genes placed by orthology):
- Key: -> activation, -| inhibition, => induced expression, =| repressed expression, --- binding, -+- dissociation, ..> indirect effect, -/- lost interaction, ... state change.
- AAFQ93_08285 [agrC] -> AAFQ93_08290 [agrA] (phosphorylation)
- AAFQ93_08290 [agrA] => AAFQ93_08290 [agrA]; AAFQ93_08285 [agrC]
- comC is linked to comD via CSP/CSP
- comD -> comE (phosphorylation)
- comE => comC; comD; comE
- Oxygen -> AAFQ93_07995 [ciaH]

Genes:
- lacD (AAFQ93_01535): tagatose 1,6-diphosphate aldolase [K01635; EC 4.1.2.40]
- lacD (AAFQ93_07140): tagatose 1,6-diphosphate aldolase [K01635; EC 4.1.2.40]
- trpE (AAFQ93_09400): anthranilate synthase component I [K01657; EC 4.1.3.27]
- secA2 (AAFQ93_03000): preprotein translocase subunit SecA [K03070; EC 7.4.2.8]
- secA (AAFQ93_03470): preprotein translocase subunit SecA [K03070; EC 7.4.2.8]
- secE (AAFQ93_00080): preprotein translocase subunit SecE [K03073]
- secG (AAFQ93_05900): preprotein translocase subunit SecG [K03075]
- secY (AAFQ93_02440): preprotein translocase subunit SecY [K03076]
- secY2 (AAFQ93_02980): preprotein translocase subunit SecY [K03076]
- ffh (AAFQ93_05685): signal recognition particle subunit SRP54 [K03106; EC 3.6.5.4]
- ftsY (AAFQ93_05735): fused signal recognition particle receptor [K03110]
- yajC (AAFQ93_02555): preprotein translocase subunit YajC [K03210]
- AAFQ93_08285: GHKL domain-containing protein [K07706; EC 2.7.13.3]
- AAFQ93_08290: response regulator transcription factor [K07707]
- comA (AAFQ93_01655): peptide cleavage/export ABC transporter ComA [K12292; EC 3.4.22.-]
- comD (AAFQ93_01940): competence system sensor histidine kinase ComD [K12294; EC 2.7.13.3]
- comE (AAFQ93_01945): two-component system, LytTR family, response regulator ComE [K12295]
- comC (AAFQ93_01935): competence-stimulating peptide [K12415]
- AAFQ93_07995: HAMP domain-containing sensor histidine kinase [K14982; EC 2.7.13.3]
- AAFQ93_03525: peptide ABC transporter substrate-binding protein [K15580]
- AAFQ93_03530: peptide ABC transporter substrate-binding protein [K15580]
- AAFQ93_08665: peptide ABC transporter substrate-binding protein [K15580]
- oppC (AAFQ93_00470): oligopeptide transport system permease protein [K15582]
